Organism: Luteimonas yindakuii. Proteins placed by automatic annotation (unreviewed entries).

Member: phosphoenolpyruvate carboxykinase (GTP) (EC 4.1.1.32). Genes: pckG (E4582_00405, A0A4Z1R1J7)
  oxaloacetate + GTP = phosphoenolpyruvate + GDP + CO2 [RHEA:10388]
Member: pyruvate, water dikinase (EC 2.7.9.2). Genes: ppsA (E4582_04060, A0A4Z1R671)
  pyruvate + ATP + H2O = phosphoenolpyruvate + AMP + phosphate + 2 H(+) [RHEA:11364]
Member: glucose-6-phosphate isomerase (EC 5.3.1.9). Genes: pgi (E4582_05545, A0A4Z1R428)
  alpha-D-glucose 6-phosphate = beta-D-fructose 6-phosphate [RHEA:11816]
Member: triose-phosphate isomerase (EC 5.3.1.1). Genes: tpiA (E4582_05350, A0A4Z1R424)
  D-glyceraldehyde 3-phosphate = dihydroxyacetone phosphate [RHEA:18585]

Pathway: gluconeogenesis (carbohydrate biosynthesis) in Luteimonas yindakuii.
